7-cyano-7-deazaguanine biosynthesis in Chlorobium phaeobacteroides DSM 266

Class: Purine metabolism. Proteins placed by automatic annotation (unreviewed entries).

Member: 6-carboxytetrahydropterin synthase (EC 4.1.2.50). Genes: Cpha266_0977 (A1BF48), Cpha266_1847 (A1BHI6)
  7,8-dihydroneopterin 3'-triphosphate + H2O = 6-carboxy-5,6,7,8-tetrahydropterin + triphosphate + acetaldehyde + 2 H(+) [RHEA:27966]
Member: 7-carboxy-7-deazaguanine synthase (EC 4.3.99.3). Genes: queE (Cpha266_1979, A1BHW5)
  6-carboxy-5,6,7,8-tetrahydropterin + H(+) = 7-carboxy-7-carbaguanine + NH4(+) [RHEA:27974]
